Organism: Jeotgalibaca arthritidis. Proteins placed by automatic annotation (unreviewed entries).

Member: mannonate dehydratase (EC 4.2.1.8). Genes: uxuA (G7057_03200, A0A6G7K8K5)
  D-mannonate = 2-dehydro-3-deoxy-D-gluconate + H2O [RHEA:20097]
Member: glucuronate isomerase (EC 5.3.1.12). Genes: uxaC (G7057_03205, A0A6G7K8N8), uxaC (G7057_06675, A0A6G7KA70)
  aldehydo-D-galacturonate = keto-D-tagaturonate [RHEA:27702]
  D-glucuronate = D-fructuronate [RHEA:13049]

Pathway: pentose and glucuronate interconversion (carbohydrate metabolism) in Jeotgalibaca arthritidis.
